Rps6ka6
Organism: Rattus norvegicus (translated from human by orthology)
Modification: phosphorylation

Substrates and sites (the sources may list a subunit or partner of the modifying enzyme):
- Bad: Ser113 [HPRD, PhosphoSite, phosphoELM]; Ser137 [HPRD, PhosphoSite, phosphoELM]
- C0JPT7: Ser2144 [HPRD, PhosphoSite, phosphoELM]
- Creb1: Ser133 [HPRD, PhosphoSite, phosphoELM]
- Esr1: Ser123 [HPRD, PhosphoSite, phosphoELM]
- Fos: Ser362 [HPRD, PhosphoSite, phosphoELM]
- Gmfb: Thr27 [HPRD, PhosphoSite, phosphoELM]
- Gsk3b: Ser9 [HPRD, PhosphoSite, SIGNOR, phosphoELM; PMID 32396532]
- NP+001102772: Ser99 [HPRD, PhosphoSite, phosphoELM]
- NP+001127971: Ser719 [HPRD, PhosphoSite, phosphoELM]; Ser722 [HPRD, PhosphoSite, phosphoELM]
- Rps6: Ser235 [HPRD, PhosphoSite, phosphoELM]; Ser236 [HPRD, PhosphoSite, phosphoELM]
- Slc9a1: Ser707 [HPRD, PhosphoSite, phosphoELM]
- Stk11: Ser431 [HPRD, PhosphoSite, phosphoELM]